Organism: Marchantia polymorpha
Source: MapMan bin assignment (PLAZA 5.0)

Genes assigned to this bin (1):
- Mapoly0056s0005

MapMan bin: Protein translocation > nucleus > nucleocytoplasmic transport > cargo receptor activities > import karyopherin (KA120)
Identifier: 23.5.1.2.7
Parent bin: Protein translocation > nucleus > nucleocytoplasmic transport > cargo receptor activities
